Pentose and glucuronate interconversion in Cecembia calidifontis

Class: Carbohydrate metabolism. Proteins placed by automatic annotation (unreviewed entries).

Member: mannonate dehydratase (EC 4.2.1.8). Genes: uxuA (BC751_2980, A0A4Q7PAW3)
  D-mannonate = 2-dehydro-3-deoxy-D-gluconate + H2O [RHEA:20097]
Member: glucuronate isomerase (EC 5.3.1.12). Genes: uxaC (BC751_2982, A0A4Q7PAQ8)
  aldehydo-D-galacturonate = keto-D-tagaturonate [RHEA:27702]
  D-glucuronate = D-fructuronate [RHEA:13049]
